A KEGG organism pathway
Organism: Arthrobacter jiangjiafuii (Prokaryotes > Bacteria > Actinomycetota > Arthrobacter)
Derived from the reference map by orthology, which does not show that the pathway is active here.

## Genes
  KKR91_16835: peptidoglycan-binding protein [K01448; EC 3.5.1.28]
  KKR91_00070: peptidylprolyl isomerase [K03767; EC 5.2.1.8]

The pathway described above: Cationic antimicrobial peptide (CAMP) resistance - Arthrobacter jiangjiafuii
KEGG pathway ajg01503
Class: Human Diseases > Drug resistance: antimicrobial

Cationic antimicrobial peptides (CAMPs) play an important role in host defense against microbial infection and are key components of the innate immune response. These are found among all classes of life ranging from prokaryotes to humans. In addition to the natural peptides, thousands of synthetic variants have been produced. CAMPs weaken the integrity of the bacterial inner and outer membranes and subsequently kill bacterial cells. On the other hand, bacteria have developed a number of mechanisms against CAMPs. These resistance mechanisms include decreased affinity to CAMPs by substitution of anionic cell surface constituents with cationic molecules; biosynthesis and crosslinking of cell envelope components; external trapping mechanisms that bind or neutralize the CAMPs by direct secretion of proteins, or the release of CAMPs binding molecules from the host cell surface; membrane efflux pumps; and production of peptidases.
